Enzyme: Ntrk1
Organism: Rattus norvegicus (translated from human by orthology)
Modification: phosphorylation
Protein name: High affinity nerve growth factor receptor

Substrates and sites (the sources may list a subunit or partner of the modifying enzyme):
- App: Tyr757 [PhosphoSite, REACH, Sparser; PMID 12150951, 31892243]
- Ctnnb1: Tyr142 [PhosphoSite, REACH, SIGNOR, Sparser; PMID 22558232]
- Ntrk1: Tyr493 [BEL-Large-Corpus, HPRD, KEA, Li2012, PhosphoSite, REACH, RLIMS-P, SIGNOR, phosphoELM; PMID 11159935, 15955426, 8155326, 15212693, 21184737, 23951412, 31640749, 9099755]; Tyr499 [BEL-Large-Corpus, HPRD, KEA, Li2012, PhosphoSite, REACH, RLIMS-P, SIGNOR, phosphoELM; PMID 11159935, 15955426, 8155326, 15212693, 21184737, 23951412, 31640749, 9099755]; Tyr673 [HPRD, KEA, PhosphoSite, RLIMS-P, SIGNOR, phosphoELM; PMID 11159935, 23319303, 9099755]; Tyr677 [HPRD, KEA, PhosphoSite, RLIMS-P, SIGNOR, phosphoELM; PMID 11159935, 18083107, 22951986, 9099755]; Tyr678 [HPRD, KEA, PhosphoSite, SIGNOR, phosphoELM; PMID 11159935, 18083107, 9099755]; Tyr679 [HPRD, KEA, PhosphoSite, RLIMS-P, SIGNOR, phosphoELM; PMID 11159935, 23319303, 9099755]; Tyr683 [HPRD, KEA, PhosphoSite, RLIMS-P, SIGNOR, phosphoELM; PMID 11159935, 18083107, 22951986, 9099755]; Tyr684 [HPRD, KEA, PhosphoSite, SIGNOR, phosphoELM; PMID 11159935, 18083107, 9099755]; Tyr760 [HPRD, PhosphoSite, RLIMS-P, phosphoELM; PMID 24494677]; Tyr794 [HPRD, KEA, Li2012, PhosphoSite, RLIMS-P, SIGNOR, phosphoELM; PMID 11159935, 8155326, 22764098, 9099755]
- Shc1: Tyr313 [HPRD, PhosphoSite, phosphoELM]; Tyr423 [HPRD, PhosphoSite, phosphoELM]
- Shc3: Tyr341 [PhosphoSite, SIGNOR; PMID 11791173]; Tyr342 [PhosphoSite, SIGNOR; PMID 11791173]; Tyr406 [PhosphoSite, SIGNOR; PMID 11791173]
- Stat3: Tyr705 [PhosphoSite, REACH, Sparser; PMID 20209132, 34066153]